L-lysine biosynthesis via DAP pathway in Terrabacter aerolatus

Class: Amino-acid biosynthesis. Proteins placed by automatic annotation (unreviewed entries).

Sub-pathway: (S)-tetrahydrodipicolinate from L-aspartate
Step 1 of 4: aspartate kinase (EC 2.7.2.4). Genes: TAE01_00310 (A0A512CVH1)
  L-aspartate + ATP = 4-phospho-L-aspartate + ADP [RHEA:23776]
Step 2 of 4: aspartate-semialdehyde dehydrogenase (EC 1.2.1.11). Genes: asd (TAE01_32150, A0A512D4K8)
  L-aspartate 4-semialdehyde + phosphate + NADP(+) = 4-phospho-L-aspartate + NADPH + H(+) [RHEA:24284]
Step 3 of 4: 4-hydroxy-tetrahydrodipicolinate synthase (EC 4.3.3.7). Genes: dapA2 (TAE01_25780, A0A512D2T1)
  L-aspartate 4-semialdehyde + pyruvate = (2S,4S)-4-hydroxy-2,3,4,5-tetrahydrodipicolinate + H2O + H(+) [RHEA:34171]
Step 4 of 4: 4-hydroxy-tetrahydrodipicolinate reductase (EC 1.17.1.8). Genes: dapB (TAE01_25640, A0A512D2S9)
  (S)-2,3,4,5-tetrahydrodipicolinate + NADP(+) + H2O = (2S,4S)-4-hydroxy-2,3,4,5-tetrahydrodipicolinate + NADPH + H(+) [RHEA:35331]
  (S)-2,3,4,5-tetrahydrodipicolinate + NAD(+) + H2O = (2S,4S)-4-hydroxy-2,3,4,5-tetrahydrodipicolinate + NADH + H(+) [RHEA:35323]

Sub-pathway: LL-2,6-diaminopimelate from (S)-tetrahydrodipicolinate (succinylase route)
Step 1 of 3: 2,3,4,5-tetrahydropyridine-2,6-dicarboxylate N-succinyltransferase (EC 2.3.1.117). Genes: dapD (TAE01_35420, A0A512D5K2)
  (S)-2,3,4,5-tetrahydrodipicolinate + succinyl-CoA + H2O = (S)-2-succinylamino-6-oxoheptanedioate + CoA [RHEA:17325]

Sub-pathway: DL-2,6-diaminopimelate from LL-2,6-diaminopimelate
Step 1 of 1: diaminopimelate epimerase (EC 5.1.1.7). Genes: dapF (TAE01_26050, A0A512D2U5)
  (2S,6S)-2,6-diaminopimelate = meso-2,6-diaminopimelate [RHEA:15393]

Sub-pathway: L-lysine from DL-2,6-diaminopimelate
Step 1 of 1: diaminopimelate decarboxylase (EC 4.1.1.20). Genes: lysA (TAE01_05170, A0A512CWY7)
  meso-2,6-diaminopimelate + H(+) = L-lysine + CO2 [RHEA:15101]
